Pathway: Streptomycin biosynthesis - Nostoc cf. commune
KEGG pathway ncf00521
Organism: Nostoc cf. commune (Prokaryotes > Bacteria > Cyanobacteriota > Nostoc)
The steps and any description are KEGG's general ones. This genome's genes are matched to them by orthology.
Only part of this genome's gene assignments is listed here.
Class: Metabolism > Biosynthesis of other secondary metabolites

[dTDP-L-Rha biosynthesis, Glc-1P => dTDP-L-Rha (module M00793, complete in this genome)]
1. D-Glucose 1-phosphate => dTDP-glucose. dTTP + D-Glucose 1-phosphate <=> Diphosphate + dTDP-glucose (R02328, EC 2.7.7.24). Catalysed by glucose-1-phosphate thymidylyltransferase: rfbA (ANSO36C_08200).
2. dTDP-glucose => dTDP-4-oxo-6-deoxy-D-glucose. dTDP-glucose <=> dTDP-4-oxo-6-deoxy-D-glucose + H2O (R06513, EC 4.2.1.46). Catalysed by dTDP-glucose 4,6-dehydratase: rfbB_2 (ANSO36C_61670).
3. dTDP-4-oxo-6-deoxy-D-glucose <=> dTDP-4-dehydro-beta-L-rhamnose (R06514, EC 5.1.3.13). Catalysed by dTDP-4-dehydrorhamnose 3,5-epimerase: rfbC (ANSO36C_03160), ANSO36C_05930, rfbC-2 (ANSO36C_08190).
4. dTDP-4-dehydro-beta-L-rhamnose => dTDP-L-rhamnose. dTDP-L-rhamnose + NADP+ <=> dTDP-4-dehydro-beta-L-rhamnose + NADPH + H+ (R02777, EC 1.1.1.133). Catalysed by dTDP-4-dehydrorhamnose reductase: rfbD (ANSO36C_08180), ANSO36C_50740.

[Further reactions]
* D-Glucose 1-phosphate <=> D-Glucose 6-phosphate (R08639, EC 5.4.2.2). Catalysed by phosphoglucomutase: ANSO36C_05550.
* 1D-myo-Inositol 3-phosphate => myo-Inositol. 1D-myo-Inositol 3-phosphate + H2O <=> myo-Inositol + Orthophosphate (R01187, EC 3.1.3.25). Catalysed by myo-inositol-1(or 4)-monophosphatase: ANSO36C_08420, ANSO36C_20210.
* D-Glucose => D-Glucose 6-phosphate. ATP + D-Glucose <=> ADP + D-Glucose 6-phosphate (R00299, EC 2.7.1.2). Catalysed by glucokinase: glk (ANSO36C_29220); glucokinase: ANSO36C_09860.

[Modules complete in this genome]
* dTDP-L-Rha biosynthesis, Glc-1P => dTDP-L-Rha (M00793)
